Regulon: Bv5_118270_wwos targets
Species: Beta vulgaris
Database: PlantRegMap
Method: promoter scan with the factor's binding motif, no further support

Genes with the motif in their promoter (155):
Bv1_000450_jfiq Bv1_001440_pjgu Bv1_001530_ewdr Bv1_005780_ernw Bv1_006260_ohkz Bv1_010840_hqne Bv1_012380_snce Bv1_012981z138 Bv1_013151z153 Bv1_014190_cjgn Bv1_014411z214 Bv2_023700_iret Bv2_023830_rmwg Bv2_023840_ysyc Bv2_025410_kjqj Bv2_028350_oryw Bv2_033210_czwc Bv2_034600_ggen Bv2_036730_ohgg Bv2_037190_dkec Bv2_043390_qepy Bv2_043860_idgm Bv3_056620_aehg Bv3_058001z738 Bv3_059080_rqkt
Bv3_059110_ewcx Bv3_061570_mqjt Bv3_064340_tspo Bv3_064770_tnya Bv3_066290_kfre Bv3_067270_dxqu Bv4_071710_xxkn Bv4_075930_auyq Bv4_077120_grco Bv4_083711z1011 Bv4_085110_rsrt Bv4_085940_zqid Bv4_089140_gorj Bv4_093031z1171 Bv5_101900_xtoa Bv5_104230_ukwr Bv5_104380_pmuh Bv5_106180_rzer Bv5_106190_txkk Bv5_122570_rchn Bv6_127440_daxq Bv6_133520_ayus Bv6_135240_odyz Bv6_138881z1862 Bv6_139720_hfgn
Bv6_147360_coef Bv6_150360_wzmy Bv7_156800_eoxo Bv7_157610_jfdc Bv7_160090_egue Bv7_161730_eadn Bv7_161911z2331 Bv7_165070_yfgy Bv7_166070_adiu Bv7_167760_ufpc Bv7_171910_jqex Bv7_178121z2642 Bv7_180020_dtgp Bv8_197220_ugzy Bv8_200160_trnm Bv8_200571z2959 Bv9_209720_nhtt Bv9_210820_epfe Bv9_211250_pdnk Bv9_213780_dswk Bv9_214320_efuw Bv9_214890_unfk Bv9_216730_patu Bv9_220930_gazw Bv9_220970_zhqq
Bv9_225200_stdi Bv_000610_snsi Bv_003090_crmh Bv_005940_ezms Bv_009240_oiqy Bv_011790_qkdw Bv_012300_yhfx Bv_013811z436 Bv_014720_pzck Bv_016850_oyqt Bv_017381z762 Bv_017970_hwmk Bv_018241z906 Bv_018241z907 Bv_018821z1008 Bv_021591z1549 Bv_022080_ifth Bv_022291z1709 Bv_022841z1814 Bv_024501z2117 Bv_024701z2162 Bv_026051z2462 Bv_026151z2480 Bv_026271z2495 Bv_026431z2539
Bv_026560_mtjm Bv_027681z2832 Bv_027830_uyae Bv_028031z2883 Bv_028031z2884 Bv_028681z3040 Bv_029270_hpyi Bv_029711z3343 Bv_029711z3348 Bv_030501z3554 Bv_030711z3600 Bv_030851z3647 Bv_030981z3692 Bv_031061z3710 Bv_031121z3733 Bv_031171z3742 Bv_031301z3781 Bv_031751z3900 Bv_031781z3906 Bv_032011z3953 Bv_033151z4325 Bv_033461z4461 Bv_033651z4515 Bv_033791z4565 Bv_033881z4598
Bv_034001z4622 Bv_034191z4693 Bv_034201z4696 Bv_034420_qtua Bv_035271z5061 Bv_035711z5219 Bv_035731z5230 Bv_035831z5289 Bv_035921z5321 Bv_036121z5390 Bv_036591z5588 Bv_037151z5849 Bv_037781z6098 Bv_037841z6137 Bv_038291z6360 Bv_038970_kukd Bv_039571z6923 Bv_039571z6927 Bv_039641z6972 Bv_040501z7428 Bv_040581z7473 Bv_041081z7757 Bv_041641z8056 Bv_041771z8128 Bv_041971z8285
Bv_042031z8347 Bv_042171z8468 Bv_042620_mksg Bv_042951z9132 Bv_043071z9263
